Glutathione metabolism in Alloacidobacterium dinghuense

Class: Sulfur metabolism. Proteins placed by automatic annotation (unreviewed entries).

Member: glutathione gamma-glutamate hydrolase (EC 3.4.19.13); gamma-glutamyltransferase (EC 2.3.2.2). Genes: ggt (H7849_16980, A0A7G8BE32)
  glutathione + H2O = L-cysteinylglycine + L-glutamate [RHEA:28807]
  an N-terminal (5-L-glutamyl)-[peptide] + an alpha-amino acid = 5-L-glutamyl amino acid + an N-terminal L-alpha-aminoacyl-[peptide] [RHEA:23904]
  an S-substituted glutathione + H2O = an S-substituted L-cysteinylglycine + L-glutamate [RHEA:59468]
Member: glutathione gamma-glutamate hydrolase (EC 3.4.19.13); gamma-glutamyltransferase (EC 2.3.2.2). Genes: ggt (H7849_18655, A0A7G8BEY8)
  an S-substituted glutathione + H2O = an S-substituted L-cysteinylglycine + L-glutamate [RHEA:59468]
  an N-terminal (5-L-glutamyl)-[peptide] + an alpha-amino acid = 5-L-glutamyl amino acid + an N-terminal L-alpha-aminoacyl-[peptide] [RHEA:23904]
  glutathione + H2O = L-cysteinylglycine + L-glutamate [RHEA:28807]
